Valine, leucine, and isoleucine metabolism in Millisia brevis NBRC 105863
Subsystem of EMBL GEMs Millisia brevis NBRC 105863, a genome-scale metabolic model of Millisia brevis NBRC 105863. It holds 17 reactions and 15 genes.
The model file names no subsystems; reactions are grouped by the subsystem or pathway that their identifiers have in BiGG, VMH, KEGG or MetaCyc, so a group may be only a fragment of its pathway.

reaction | equation | compartment | EC | gene rule | PMID
3-hydroxyisobutyryl-CoA hydrolase | H2O + (S)-3-Hydroxyisobutyryl-CoA => CoA + H+ + 3-Hydroxy-2-methylpropanoate | cytosol | 3.1.2.4 | WP_066908921.1 | -
3-hydroxyisobutyrate dehydrogenase | NAD+ + 3-Hydroxy-2-methylpropanoate => H+ + NADH + (S)-Methylmalonate semialdehyde | cytosol | 1.1.1.35 | WP_066910121.1 | -
Acetolactate synthase | H+ + 2 Pyruvate => (S)-2-Acetolactate + CO2 | cytosol | 2.2.1.6 | WP_066912661.1 and WP_066912662.1 | -
Acyl CoA dehydrogenase  isobutyryl CoA | O2 + 2 Isobutyryl-CoA => 2 H2O + 2 2-Methylprop-2-enoyl-CoA | cytosol | 1.3.99.2 | WP_066906471.1 or WP_066913198.1 | -
Dihydroxy-acid dehydratase (2,3-dihydroxy-3-methylbutanoate) | (R)-2,3-Dihydroxy-3-methylbutanoate => 3-Methyl-2-oxobutanoate + H2O | cytosol | 4.2.1.9 | WP_066912647.1 | -
2-isopropylmalate synthase | 3-Methyl-2-oxobutanoate + Acetyl-CoA + H2O => 3-Carboxy-3-hydroxy-4-methylpentanoate + CoA + H+ | cytosol | 2.3.3.13 | WP_066907705.1 | -
2-isopropylmalate hydratase | 2-Isopropylmaleate + H2O <=> 3-Carboxy-3-hydroxy-4-methylpentanoate | cytosol | 4.2.1.33 | WP_066912681.1 and WP_066912684.1 | -
Valine transaminase | 2-Oxoglutarate + L-Valine <=> 3-Methyl-2-oxobutanoate + L-Glutamate | cytosol | 2.6.1.6 | WP_066907123.1 | -
Isoleucine transaminase | 2-Oxoglutarate + L-Isoleucine <=> (S)-3-Methyl-2-oxopentanoate + L-Glutamate | cytosol | 2.6.1.42 | WP_066907123.1 | -
Leucine transaminase | 2-Oxoglutarate + L-Leucine <=> 4-Methyl-2-oxopentanoate + L-Glutamate | cytosol | 2.6.1.67 | WP_066907123.1 | -
3-isopropylmalate dehydrogenase | 3-Carboxy-2-hydroxy-4-methylpentanoate + NAD+ => 3-Carboxy-4-methyl-2-oxopentanoate + H+ + NADH | cytosol | 1.1.1.85 | WP_066912736.1 | -
2-Oxo-4-methyl-3-carboxypentanoate decarboxylation | 3-Carboxy-4-methyl-2-oxopentanoate + H+ => 4-Methyl-2-oxopentanoate + CO2 | cytosol | 1.1.1.85 | none (spontaneous) | -
3-isopropylmalate dehydratase | 3-Carboxy-2-hydroxy-4-methylpentanoate <=> 2-Isopropylmaleate + H2O | cytosol | 4.2.1.33 | WP_066912681.1 and WP_066912684.1 | -
L-threonine deaminase | L-Threonine => 2-Oxobutanoate + Ammonium | cytosol | 4.3.1.19 | WP_066903128.1 or WP_084352194.1 | -
2-aceto-2-hydroxybutanoate synthase | 2-Oxobutanoate + H+ + Pyruvate => (S)-2-Aceto-2-hydroxybutanoate + CO2 | cytosol | 2.2.1.6 | - | -
Ketol-acid reductoisomerase (2-Acetolactate) | (S)-2-Aceto-2-hydroxybutanoate + H+ + NADPH <=> (R)-2,3-Dihydroxy-3-methylpentanoate + NADP+ | cytosol | 1.1.1.86 | WP_066912664.1 | -
Dihydroxy-acid dehydratase (2,3-dihydroxy-3-methylpentanoate) | (R)-2,3-Dihydroxy-3-methylpentanoate => (S)-3-Methyl-2-oxopentanoate + H2O | cytosol | 4.2.1.9 | WP_066912647.1 | -

Genes: WP_066908921.1, WP_066912661.1, WP_066912662.1, WP_066906471.1, WP_066913198.1, WP_066912647.1, WP_066910121.1, WP_066907123.1, WP_066912736.1, WP_066912681.1, WP_066912684.1, WP_066907705.1, WP_066912664.1, WP_066903128.1, WP_084352194.1